# RNA biosynthesis > DNA-dependent RNA polymerase (Pol) complexes > Pol IV catalytic components > subunit 2

Organism: Avicennia marina
Source: MapMan bin assignment (PLAZA 5.0)

Genes assigned to this bin (1):
- MSTRG.1633

Identifier: 15.1.4.2
Parent bin: RNA biosynthesis > DNA-dependent RNA polymerase (Pol) complexes > Pol IV catalytic components
